# Pavir.5NG075900 targets (part 1 of 13)

Organism: Panicum virgatum
Source: PlantRegMap

Genes with the motif in their promoter (20423):
Pavir.8KG085300 Pavir.1NG149900 Pavir.5NG620500 Pavir.5KG482000 Pavir.6KG312400 Pavir.4KG379100 Pavir.1KG535500 Pavir.5KG332900 Pavir.4KG397600 Pavir.2NG643900 Pavir.8NG045300 Pavir.J473800 Pavir.4KG207600 Pavir.3KG134000 Pavir.3KG101600 Pavir.7KG020300 Pavir.5NG106800 Pavir.3KG431700 Pavir.5KG052500 Pavir.7NG205500 Pavir.1KG334700 Pavir.2NG353100 Pavir.1NG091100 Pavir.7KG042000 Pavir.8KG161900
Pavir.9NG154600 Pavir.5KG034600 Pavir.6KG417100 Pavir.2NG451900 Pavir.3KG537500 Pavir.J447100 Pavir.3KG019900 Pavir.J425000 Pavir.1NG116500 Pavir.3NG045800 Pavir.7KG078900 Pavir.J630700 Pavir.8KG012600 Pavir.5KG637700 Pavir.3KG299200 Pavir.1NG197600 Pavir.5NG270700 Pavir.3NG290600 Pavir.4NG094400 Pavir.1KG286200 Pavir.J497400 Pavir.7KG062000 Pavir.3KG204500 Pavir.8KG246800 Pavir.2NG338900
Pavir.1NG383500 Pavir.2NG093100 Pavir.8KG034400 Pavir.3KG556000 Pavir.6KG376500 Pavir.4KG309300 Pavir.5NG255700 Pavir.1KG361300 Pavir.6KG402000 Pavir.3KG324100 Pavir.9NG293400 Pavir.J368700 Pavir.7NG227800 Pavir.9NG303700 Pavir.5NG483000 Pavir.1NG072000 Pavir.9NG744800 Pavir.6KG367300 Pavir.1NG061900 Pavir.J724300 Pavir.5NG514500 Pavir.9NG102500 Pavir.J625700 Pavir.5NG357000 Pavir.1NG410200
Pavir.9NG165700 Pavir.5KG758100 Pavir.2NG075300 Pavir.2NG184900 Pavir.9KG466800 Pavir.J462700 Pavir.J757300 Pavir.J175600 Pavir.1KG366800 Pavir.4KG177700 Pavir.2NG475500 Pavir.5KG637300 Pavir.5KG535200 Pavir.4KG148400 Pavir.5KG046200 Pavir.J741300 Pavir.9KG029600 Pavir.4KG068900 Pavir.9KG383400 Pavir.J306500 Pavir.5KG377200 Pavir.2NG062500 Pavir.6NG151100 Pavir.1NG523400 Pavir.J628700
Pavir.7KG157500 Pavir.3NG046200 Pavir.3KG131900 Pavir.2KG029600 Pavir.7KG122700 Pavir.6KG262200 Pavir.J713100 Pavir.1NG317400 Pavir.9NG730100 Pavir.9NG545700 Pavir.2KG089600 Pavir.8NG004600 Pavir.6KG034300 Pavir.5KG418600 Pavir.1KG395600 Pavir.7NG190700 Pavir.5KG518900 Pavir.J262400 Pavir.1NG342900 Pavir.1KG016500 Pavir.7NG177300 Pavir.1KG370500 Pavir.9NG629200 Pavir.J084800 Pavir.5KG632500
Pavir.5NG238500 Pavir.6NG285600 Pavir.3NG263800 Pavir.6NG177100 Pavir.9NG269200 Pavir.6KG385700 Pavir.8NG001400 Pavir.9NG227900 Pavir.6KG352800 Pavir.2NG649300 Pavir.5KG667200 Pavir.7KG272200 Pavir.8KG203200 Pavir.J756700 Pavir.6KG030500 Pavir.3KG102000 Pavir.9NG648000 Pavir.5NG194800 Pavir.4NG062600 Pavir.4NG325200 Pavir.7KG124300 Pavir.4NG038400 Pavir.6KG281000 Pavir.5KG206500 Pavir.7KG118800
Pavir.9NG536600 Pavir.9KG217100 Pavir.6NG339700 Pavir.3KG530100 Pavir.5KG638000 Pavir.3KG538000 Pavir.7NG168000 Pavir.1KG031500 Pavir.8NG164900 Pavir.9KG194000 Pavir.5KG696200 Pavir.3KG074900 Pavir.6KG059300 Pavir.5KG035900 Pavir.1KG287500 Pavir.2NG240100 Pavir.9NG621600 Pavir.7KG130800 Pavir.2NG011000 Pavir.7KG098000 Pavir.7NG239500 Pavir.2NG560200 Pavir.J392000 Pavir.4KG175500 Pavir.7KG281100
Pavir.5NG504900 Pavir.2NG322700 Pavir.2KG081800 Pavir.5NG308200 Pavir.6NG200700 Pavir.3NG047100 Pavir.J761100 Pavir.7NG363400 Pavir.5NG494700 Pavir.4KG375100 Pavir.4KG309600 Pavir.5NG050000 Pavir.8NG269800 Pavir.J203900 Pavir.2KG367500 Pavir.4KG097100 Pavir.7NG337900 Pavir.1NG450500 Pavir.J234400 Pavir.6NG084500 Pavir.6NG155400 Pavir.8KG162200 Pavir.9NG342400 Pavir.J618500 Pavir.5KG275700
Pavir.3NG042100 Pavir.7NG348200 Pavir.5NG554700 Pavir.9NG134800 Pavir.1NG059400 Pavir.9NG397200 Pavir.9KG621600 Pavir.5NG087600 Pavir.3KG490300 Pavir.9NG321000 Pavir.3KG421400 Pavir.1KG320000 Pavir.3KG040100 Pavir.J539600 Pavir.J504400 Pavir.8NG304700 Pavir.9KG337100 Pavir.5NG169100 Pavir.1KG050900 Pavir.2KG256800 Pavir.5KG648000 Pavir.1KG003700 Pavir.4KG097200 Pavir.2KG281400 Pavir.2KG515000
Pavir.3KG572600 Pavir.2KG379000 Pavir.4KG284900 Pavir.7KG347400 Pavir.1KG333700 Pavir.5KG074700 Pavir.5NG436600 Pavir.8NG149400 Pavir.5NG559400 Pavir.7NG246300 Pavir.6NG169500 Pavir.7NG404100 Pavir.2KG071100 Pavir.7KG163200 Pavir.7KG397300 Pavir.2KG066100 Pavir.5KG491300 Pavir.6NG107600 Pavir.5KG706500 Pavir.J137800 Pavir.7NG240400 Pavir.9NG206900 Pavir.1KG268400 Pavir.6NG185600 Pavir.4NG135100
Pavir.9KG175000 Pavir.J007000 Pavir.2NG066900 Pavir.4NG272000 Pavir.7KG130700 Pavir.9NG033500 Pavir.1KG308500 Pavir.8NG096600 Pavir.1KG300300 Pavir.J763700 Pavir.3KG189100 Pavir.9NG113800 Pavir.6KG211500 Pavir.4KG311200 Pavir.5NG385500 Pavir.3KG076400 Pavir.1NG140600 Pavir.1KG528600 Pavir.9KG067700 Pavir.J191600 Pavir.6KG377500 Pavir.3KG282400 Pavir.4KG344200 Pavir.J230600 Pavir.5KG740000
Pavir.9NG119800 Pavir.5KG023000 Pavir.8NG021300 Pavir.8NG167100 Pavir.3NG145100 Pavir.6NG223200 Pavir.5KG376800 Pavir.2KG201600 Pavir.9NG081200 Pavir.9KG496000 Pavir.9NG852700 Pavir.1NG046400 Pavir.4KG092700 Pavir.9KG487400 Pavir.9KG564900 Pavir.8NG068000 Pavir.7NG201200 Pavir.6NG328200 Pavir.3KG144200 Pavir.J423000 Pavir.2KG108200 Pavir.3NG276500 Pavir.7KG180200 Pavir.5KG488800 Pavir.J091300
Pavir.5NG300300 Pavir.8NG130400 Pavir.J385300 Pavir.4NG290000 Pavir.J411200 Pavir.2KG211900 Pavir.8NG260200 Pavir.5KG540900 Pavir.5NG155300 Pavir.5NG093500 Pavir.5NG421000 Pavir.1KG377900 Pavir.1KG244400 Pavir.8KG217800 Pavir.5NG071600 Pavir.7NG047100 Pavir.9KG392200 Pavir.4NG068700 Pavir.3KG347200 Pavir.2KG278200 Pavir.6NG278500 Pavir.8NG201900 Pavir.7NG206000 Pavir.8NG040900 Pavir.7KG383800
Pavir.7KG341400 Pavir.1KG097500 Pavir.5NG348000 Pavir.2NG573900 Pavir.3KG089600 Pavir.J112300 Pavir.1KG319300 Pavir.9KG057100 Pavir.8NG245500 Pavir.8NG308800 Pavir.9NG597700 Pavir.1KG224300 Pavir.8NG172100 Pavir.3NG308600 Pavir.5KG573100 Pavir.5KG092200 Pavir.8KG083700 Pavir.9KG411800 Pavir.4NG241800 Pavir.9KG398200 Pavir.7KG149300 Pavir.2KG244000 Pavir.5KG467400 Pavir.J408500 Pavir.6KG158700
Pavir.3KG387600 Pavir.9NG635600 Pavir.7NG363000 Pavir.4KG269200 Pavir.9NG727700 Pavir.5NG154800 Pavir.2NG437100 Pavir.5NG032100 Pavir.3KG046600 Pavir.4NG165100 Pavir.1NG129100 Pavir.5KG003800 Pavir.9NG383800 Pavir.7NG330300 Pavir.8KG340600 Pavir.4NG042400 Pavir.6NG290000 Pavir.3KG572900 Pavir.2KG066700 Pavir.5KG423900 Pavir.9KG571600 Pavir.J507000 Pavir.2NG145500 Pavir.8KG032400 Pavir.1NG313000
Pavir.9NG032900 Pavir.3NG233100 Pavir.2KG338900 Pavir.4NG327400 Pavir.1KG411100 Pavir.J176200 Pavir.5KG119800 Pavir.3KG266900 Pavir.1KG350900 Pavir.5KG435300 Pavir.4KG141000 Pavir.1KG418600 Pavir.2KG024200 Pavir.5NG269900 Pavir.5NG373600 Pavir.J522500 Pavir.3KG500600 Pavir.8NG271600 Pavir.8KG322600 Pavir.6KG352600 Pavir.6NG243800 Pavir.6KG290700 Pavir.3NG074000 Pavir.5KG713800 Pavir.5KG564500
Pavir.6NG304300 Pavir.9NG267800 Pavir.9KG640100 Pavir.4KG109700 Pavir.5KG461000 Pavir.8KG084200 Pavir.5KG414200 Pavir.9NG587600 Pavir.2NG090400 Pavir.5NG025600 Pavir.6KG319800 Pavir.3NG248600 Pavir.J304300 Pavir.5NG057300 Pavir.J100800 Pavir.5NG021800 Pavir.1NG126400 Pavir.1NG342800 Pavir.1KG026600 Pavir.2KG294700 Pavir.9NG805100 Pavir.3NG174500 Pavir.5KG630000 Pavir.4NG062100 Pavir.8KG268600
Pavir.J789400 Pavir.7KG084700 Pavir.5KG025800 Pavir.9NG585700 Pavir.J682800 Pavir.9NG224700 Pavir.4NG321500 Pavir.2NG378400 Pavir.7NG379600 Pavir.2NG252000 Pavir.9KG529600 Pavir.3NG079500 Pavir.3KG513200 Pavir.6KG389200 Pavir.9NG392400 Pavir.2KG215600 Pavir.2KG140000 Pavir.J188700 Pavir.1KG055000 Pavir.3KG463500 Pavir.3NG305900 Pavir.J550300 Pavir.7KG229600 Pavir.2KG059600 Pavir.7KG149900
Pavir.7KG345600 Pavir.4KG360000 Pavir.2NG458800 Pavir.9KG301700 Pavir.5KG623700 Pavir.7NG189600 Pavir.J520400 Pavir.9KG042400 Pavir.5KG373600 Pavir.5NG631200 Pavir.5NG446600 Pavir.1KG083700 Pavir.2KG211700 Pavir.8KG326300 Pavir.J004100 Pavir.2KG483800 Pavir.3KG030800 Pavir.9NG086700 Pavir.J577900 Pavir.1NG332200 Pavir.9NG804600 Pavir.9KG241400 Pavir.3NG126800 Pavir.3KG338200 Pavir.1NG497700
Pavir.9KG179800 Pavir.7NG243800 Pavir.1NG037400 Pavir.2NG237700 Pavir.9KG386300 Pavir.1NG285600 Pavir.9NG491400 Pavir.9NG816600 Pavir.2KG256400 Pavir.2NG002300 Pavir.8NG115700 Pavir.5NG493800 Pavir.7NG103800 Pavir.9NG301300 Pavir.9KG108300 Pavir.J709000 Pavir.2NG474100 Pavir.3KG469800 Pavir.1NG473600 Pavir.5KG295800 Pavir.8KG241200 Pavir.4KG374000 Pavir.4KG259600 Pavir.2KG439800 Pavir.J660800
Pavir.9KG508100 Pavir.9NG072300 Pavir.8NG039400 Pavir.J179500 Pavir.3KG033200 Pavir.2NG249500 Pavir.1KG084700 Pavir.1NG327900 Pavir.2NG104100 Pavir.3KG477800 Pavir.5KG071900 Pavir.1KG220500 Pavir.J651900 Pavir.8NG167300 Pavir.J355400 Pavir.1KG517300 Pavir.8KG271500 Pavir.8NG333400 Pavir.4NG137200 Pavir.9KG458700 Pavir.3KG524100 Pavir.J426800 Pavir.9KG565500 Pavir.5KG395900 Pavir.8KG383100
Pavir.9NG225200 Pavir.9KG252600 Pavir.2KG087200 Pavir.2KG303400 Pavir.2NG647200 Pavir.7NG297400 Pavir.5KG045300 Pavir.7KG002200 Pavir.J267000 Pavir.J619200 Pavir.4KG051700 Pavir.8KG250500 Pavir.3KG289000 Pavir.6NG027100 Pavir.9KG557500 Pavir.9NG513200 Pavir.2KG568800 Pavir.5KG196900 Pavir.4KG264300 Pavir.7KG202300 Pavir.9NG253200 Pavir.9NG420400 Pavir.4NG013100 Pavir.5KG315600 Pavir.5KG771300
Pavir.3KG537600 Pavir.J147300 Pavir.9KG065700 Pavir.9KG044700 Pavir.4KG312000 Pavir.2KG417000 Pavir.2KG523100 Pavir.J523700 Pavir.6KG068100 Pavir.9KG520700 Pavir.6NG283900 Pavir.9NG194200 Pavir.3KG153600 Pavir.J485100 Pavir.8KG366900 Pavir.3KG500200 Pavir.3KG214400 Pavir.9KG289700 Pavir.4NG149300 Pavir.5NG188100 Pavir.2KG475300 Pavir.1NG305000 Pavir.1NG549200 Pavir.2NG422900 Pavir.4KG217900
Pavir.6KG163800 Pavir.1NG018600 Pavir.8KG208800 Pavir.4KG343600 Pavir.J366400 Pavir.4KG301800 Pavir.5NG196600 Pavir.5KG535500 Pavir.7KG267700 Pavir.3NG310200 Pavir.6NG009100 Pavir.1NG320400 Pavir.J090700 Pavir.5NG278100 Pavir.9NG278900 Pavir.2KG543000 Pavir.1KG140300 Pavir.9NG691900 Pavir.9KG614900 Pavir.3KG219900 Pavir.1KG294500 Pavir.4KG070300 Pavir.1KG288100 Pavir.9KG040800 Pavir.J211400
Pavir.9NG567000 Pavir.2NG349600 Pavir.5NG500200 Pavir.2NG466500 Pavir.7KG184400 Pavir.3KG538700 Pavir.9NG423000 Pavir.9NG241000 Pavir.J565300 Pavir.6KG017400 Pavir.1NG387400 Pavir.9NG002100 Pavir.1KG506400 Pavir.4NG192000 Pavir.6NG004900 Pavir.6NG214300 Pavir.5KG239000 Pavir.1NG205900 Pavir.2NG547800 Pavir.2NG501800 Pavir.4KG317300 Pavir.1NG127800 Pavir.7KG433600 Pavir.J556800 Pavir.8NG237300
Pavir.4KG279700 Pavir.J516400 Pavir.9KG422100 Pavir.J473300 Pavir.8KG308700 Pavir.6NG163900 Pavir.6NG026400 Pavir.4NG144100 Pavir.J239300 Pavir.7KG360100 Pavir.4KG079800 Pavir.7KG129500 Pavir.2NG211600 Pavir.3KG457900 Pavir.9NG777500 Pavir.7KG206100 Pavir.4NG031000 Pavir.2NG415000 Pavir.4KG213800 Pavir.4KG063000 Pavir.5KG641300 Pavir.3KG407500 Pavir.2KG339800 Pavir.7NG429200 Pavir.1NG423000
Pavir.4NG182000 Pavir.7NG104800 Pavir.7NG274000 Pavir.5NG052400 Pavir.7NG049000 Pavir.5NG309600 Pavir.8NG241200 Pavir.1NG300600 Pavir.8KG099400 Pavir.5NG615600 Pavir.1NG313800 Pavir.5KG345600 Pavir.3NG188400 Pavir.5KG321900 Pavir.2NG417700 Pavir.9KG048600 Pavir.4KG172000 Pavir.1KG221900 Pavir.J342800 Pavir.3KG299000 Pavir.6NG171300 Pavir.9NG364400 Pavir.2KG375900 Pavir.6KG159300 Pavir.7KG154800
Pavir.4KG247900 Pavir.7KG207100 Pavir.3KG384300 Pavir.4KG118400 Pavir.9KG229400 Pavir.6KG285200 Pavir.J400500 Pavir.9KG510700 Pavir.2NG037000 Pavir.4KG022800 Pavir.6NG358800 Pavir.3NG238200 Pavir.9NG062900 Pavir.5KG432300 Pavir.5KG189700 Pavir.5NG201000 Pavir.2KG275100 Pavir.2KG410800 Pavir.8NG239800 Pavir.6NG074400 Pavir.4NG340100 Pavir.3KG498200 Pavir.7KG307300 Pavir.9NG617500 Pavir.5NG551300
Pavir.9KG415900 Pavir.8NG017700 Pavir.1KG553800 Pavir.9KG613200 Pavir.1NG235600 Pavir.3KG333600 Pavir.6KG070200 Pavir.7KG228300 Pavir.5NG113600 Pavir.4NG072300 Pavir.5NG592700 Pavir.9NG047500 Pavir.4KG254800 Pavir.8KG156600 Pavir.9NG321900 Pavir.J331000 Pavir.4KG248600 Pavir.5NG283800 Pavir.1KG089800 Pavir.5NG171400 Pavir.4NG151800 Pavir.7KG324500 Pavir.2NG628500 Pavir.9KG203300 Pavir.3NG027100
Pavir.1NG277900 Pavir.2NG264200 Pavir.J068700 Pavir.9NG688800 Pavir.9KG201800 Pavir.6KG343700 Pavir.9KG646200 Pavir.J260900 Pavir.1NG272100 Pavir.9NG140700 Pavir.9NG290700 Pavir.9KG287700 Pavir.8NG043600 Pavir.5NG354600 Pavir.1KG054900 Pavir.J274400 Pavir.8KG174600 Pavir.J420400 Pavir.5NG524800 Pavir.8NG043500 Pavir.9NG327900 Pavir.3KG417300 Pavir.9NG469700 Pavir.4KG306400 Pavir.1KG510200
Pavir.9KG410600 Pavir.2NG126700 Pavir.1KG110100 Pavir.3KG544100 Pavir.8NG353000 Pavir.5KG703400 Pavir.9NG005700 Pavir.9NG469900 Pavir.9NG617700 Pavir.5KG184000 Pavir.J774900 Pavir.7KG065000 Pavir.7NG410000 Pavir.2KG502500 Pavir.8KG263200 Pavir.5NG069000 Pavir.6NG281000 Pavir.5KG187800 Pavir.4NG287400 Pavir.9KG445100 Pavir.7NG249100 Pavir.3NG282900 Pavir.4NG254300 Pavir.9NG705400 Pavir.3NG144100
Pavir.3NG079200 Pavir.1KG534100 Pavir.2KG455400 Pavir.3KG545700 Pavir.3KG544000 Pavir.9NG023600 Pavir.5NG229800 Pavir.5NG113000 Pavir.2KG491100 Pavir.2NG386600 Pavir.5KG453600 Pavir.2NG106200 Pavir.1NG266900 Pavir.5NG236900 Pavir.9NG289600 Pavir.J202200 Pavir.1KG030600 Pavir.3KG445000 Pavir.J548300 Pavir.2NG089800 Pavir.1KG366100 Pavir.7NG122900 Pavir.3NG238300 Pavir.6KG047400 Pavir.9KG474300
Pavir.5NG404700 Pavir.2NG513600 Pavir.9NG363600 Pavir.5KG702000 Pavir.7NG251900 Pavir.7KG365200 Pavir.3KG288600 Pavir.5KG667400 Pavir.9KG111600 Pavir.5KG276000 Pavir.5NG571000 Pavir.1KG416900 Pavir.7NG363800 Pavir.5KG202000 Pavir.2NG043000 Pavir.2KG185100 Pavir.4NG197800 Pavir.4KG159100 Pavir.5KG596600 Pavir.J501000 Pavir.2NG179500 Pavir.1NG514900 Pavir.1NG006200 Pavir.4NG291300 Pavir.J559100
Pavir.7NG010100 Pavir.3KG325100 Pavir.7KG067400 Pavir.3KG105800 Pavir.4KG307900 Pavir.3KG434600 Pavir.4KG351600 Pavir.J597600 Pavir.9KG121800 Pavir.2NG283500 Pavir.6NG052000 Pavir.5NG380300 Pavir.9KG020800 Pavir.2KG162000 Pavir.2NG499000 Pavir.4KG350100 Pavir.2NG643100 Pavir.7NG414400 Pavir.6NG036900 Pavir.7NG088000 Pavir.5NG184600 Pavir.6NG207500 Pavir.5KG470500 Pavir.J126100 Pavir.5KG040700
Pavir.1KG472800 Pavir.6NG247200 Pavir.J345000 Pavir.9KG440400 Pavir.4NG283300 Pavir.9KG135200 Pavir.4NG106500 Pavir.8KG149400 Pavir.5NG527100 Pavir.5NG117200 Pavir.1KG310200 Pavir.5KG033900 Pavir.7NG311800 Pavir.7NG435500 Pavir.1KG402900 Pavir.9KG592800 Pavir.7KG157400 Pavir.6KG306100 Pavir.5NG187800 Pavir.2NG331600 Pavir.6KG147300 Pavir.6KG270400 Pavir.1KG168300 Pavir.3NG325700 Pavir.J097300
Pavir.9NG242600 Pavir.1NG408300 Pavir.9NG660900 Pavir.4KG022600 Pavir.6KG015900 Pavir.6KG128800 Pavir.9KG094600 Pavir.1NG363100 Pavir.J651600 Pavir.5NG289900 Pavir.8KG255200 Pavir.6NG133600 Pavir.9KG349900 Pavir.5NG229000 Pavir.5NG471500 Pavir.7NG227600 Pavir.J319700 Pavir.5NG419000 Pavir.1KG493800 Pavir.5NG154500 Pavir.8KG262200 Pavir.5KG679600 Pavir.J529500 Pavir.6NG350800 Pavir.1KG142900
Pavir.7NG395900 Pavir.5KG715600 Pavir.4KG081900 Pavir.1NG520500 Pavir.7KG000400 Pavir.1KG544100 Pavir.6KG233700 Pavir.8KG058600 Pavir.5NG129000 Pavir.5NG436200 Pavir.2KG400900 Pavir.5KG343900 Pavir.1NG289000 Pavir.7KG256600 Pavir.3KG479100 Pavir.2NG496300 Pavir.2KG579000 Pavir.8NG176100 Pavir.2NG397600 Pavir.3KG512500 Pavir.4KG010400 Pavir.7KG167300 Pavir.5KG264100 Pavir.1NG055400 Pavir.3KG279000
Pavir.9KG196900 Pavir.1NG435800 Pavir.1NG379900 Pavir.7NG126400 Pavir.5KG639000 Pavir.3KG418700 Pavir.8NG099300 Pavir.4NG098700 Pavir.8NG326600 Pavir.1NG564200 Pavir.5KG609800 Pavir.7NG025500 Pavir.6KG106100 Pavir.1NG510700 Pavir.3KG012300 Pavir.9KG115900 Pavir.2NG227300 Pavir.J412900 Pavir.9KG436800 Pavir.3NG276100 Pavir.9KG484700 Pavir.8NG304900 Pavir.7KG083500 Pavir.J404900 Pavir.2KG402200
Pavir.6KG324400 Pavir.J382400 Pavir.5KG090800 Pavir.5NG188700 Pavir.4NG134700 Pavir.8NG162700 Pavir.8KG062300 Pavir.3KG119800 Pavir.9KG050600 Pavir.5NG552900 Pavir.3NG050900 Pavir.6KG053000 Pavir.9KG201400 Pavir.3KG062600 Pavir.3KG303400 Pavir.2KG406500 Pavir.1NG035100 Pavir.2KG108800 Pavir.5NG346400 Pavir.J261700 Pavir.5KG348000 Pavir.7KG172500 Pavir.1NG504600 Pavir.1NG386400 Pavir.7KG167200
Pavir.6KG309800 Pavir.5KG389000 Pavir.7NG102000 Pavir.8NG113300 Pavir.3KG172200 Pavir.1KG402200 Pavir.4KG255000 Pavir.J098400 Pavir.5NG379700 Pavir.1KG472300 Pavir.4KG014600 Pavir.7KG126500 Pavir.4NG324900 Pavir.2KG006900 Pavir.6KG157400 Pavir.4NG032100 Pavir.4NG253600 Pavir.8KG396300 Pavir.6NG215800 Pavir.8KG244700 Pavir.7KG424400 Pavir.J367900 Pavir.2KG056400 Pavir.4KG026100 Pavir.8NG019000
Pavir.8KG072200 Pavir.2NG040200 Pavir.3NG036000 Pavir.J189800 Pavir.3NG228300 Pavir.1NG263100 Pavir.6NG232300 Pavir.J027900 Pavir.1NG203200 Pavir.2KG572400 Pavir.2KG515500 Pavir.1KG139700 Pavir.2NG296300 Pavir.2KG230400 Pavir.3NG212400 Pavir.2KG361600 Pavir.6NG165000 Pavir.5NG109700 Pavir.7NG251300 Pavir.4NG041700 Pavir.5NG267800 Pavir.J639000 Pavir.8NG007000 Pavir.9KG139400 Pavir.1KG200700
Pavir.2NG522000 Pavir.5NG066000 Pavir.2NG642000 Pavir.4NG186000 Pavir.9NG643600 Pavir.1NG449100 Pavir.2KG396100 Pavir.4KG258000 Pavir.7KG048900 Pavir.J086300 Pavir.1KG412800 Pavir.1KG005200 Pavir.9NG436200 Pavir.2NG374500 Pavir.2NG494100 Pavir.1KG107700 Pavir.J161700 Pavir.1KG354900 Pavir.4KG326300 Pavir.4NG026000 Pavir.9KG011500 Pavir.8NG219900 Pavir.4KG208900 Pavir.2KG205700 Pavir.7NG035400
Pavir.6KG273300 Pavir.7KG329800 Pavir.3KG562700 Pavir.1KG459300 Pavir.2KG316100 Pavir.2NG590600 Pavir.3KG356200 Pavir.8NG119500 Pavir.5KG203800 Pavir.5NG457000 Pavir.2KG076200 Pavir.1KG546200 Pavir.9NG281100 Pavir.7NG121400 Pavir.5KG718200 Pavir.7KG410700 Pavir.2KG076600 Pavir.9NG668900 Pavir.9NG113300 Pavir.3KG066000 Pavir.9NG786500 Pavir.1KG176000 Pavir.2KG121100 Pavir.6NG273000 Pavir.7KG322200
Pavir.6NG223600 Pavir.3NG147900 Pavir.6NG329900 Pavir.9KG566100 Pavir.2NG427400 Pavir.6KG028900 Pavir.4KG071000 Pavir.7KG207300 Pavir.8KG013500 Pavir.5KG356000 Pavir.5KG630900 Pavir.8KG271400 Pavir.6NG146900 Pavir.5KG322900 Pavir.4KG266100 Pavir.8NG189100 Pavir.4NG281400 Pavir.4KG205000 Pavir.5NG257200 Pavir.2NG496900 Pavir.3KG001400 Pavir.9NG279100 Pavir.3KG006800 Pavir.2KG331800 Pavir.6KG118900
Pavir.5NG149000 Pavir.J557400 Pavir.8KG332600 Pavir.J518100 Pavir.8KG256800 Pavir.1NG322500 Pavir.5KG139600 Pavir.8NG019100 Pavir.7KG332800 Pavir.9KG390000 Pavir.5KG001300 Pavir.7NG323900 Pavir.J630600 Pavir.6NG093800 Pavir.9KG204500 Pavir.J094400 Pavir.2NG047500 Pavir.9NG152500 Pavir.2NG006600 Pavir.3NG073400 Pavir.9NG171400 Pavir.3NG098300 Pavir.7NG400300 Pavir.6NG105600 Pavir.3KG058300
Pavir.J340300 Pavir.2NG452800 Pavir.4KG342600 Pavir.7KG010300 Pavir.2KG246900 Pavir.4NG111500 Pavir.9KG375400 Pavir.J285700 Pavir.3NG021800 Pavir.9NG669700 Pavir.1KG319400 Pavir.5KG238900 Pavir.9KG126000 Pavir.4KG044800 Pavir.2NG399700 Pavir.8KG364700 Pavir.9NG000500 Pavir.2KG396400 Pavir.5NG591700 Pavir.7NG024600 Pavir.9KG316200 Pavir.7KG008200 Pavir.9KG513700 Pavir.2KG268800 Pavir.7KG259100
Pavir.1NG060400 Pavir.9KG026900 Pavir.J686700 Pavir.5NG123500 Pavir.9KG620300 Pavir.6KG067700 Pavir.5NG451400 Pavir.1KG221500 Pavir.7KG134800 Pavir.8KG204100 Pavir.2KG321500 Pavir.1KG522200 Pavir.9KG084500 Pavir.9KG353600 Pavir.6KG307500 Pavir.3KG347700 Pavir.3KG458500 Pavir.2KG509600 Pavir.5NG594400 Pavir.9NG718200 Pavir.3KG443800 Pavir.4NG324500 Pavir.2NG528300 Pavir.J025900 Pavir.J745300
Pavir.2NG172400 Pavir.9NG438800 Pavir.8KG231900 Pavir.5NG547700 Pavir.7NG253600 Pavir.4NG104000 Pavir.9KG316300 Pavir.3KG294700 Pavir.7KG314500 Pavir.6NG243900 Pavir.6NG350000 Pavir.5NG504800 Pavir.4KG011200 Pavir.4NG148900 Pavir.8KG079500 Pavir.1KG546100 Pavir.2NG595500 Pavir.6NG014500 Pavir.8KG071000 Pavir.3KG567800 Pavir.4KG097500 Pavir.5NG086300 Pavir.1NG265100 Pavir.J202500 Pavir.5NG067200
Pavir.9KG288000 Pavir.9KG352700 Pavir.6NG207700 Pavir.3NG253500 Pavir.5KG549200 Pavir.8KG314000 Pavir.1NG114400 Pavir.7KG341500 Pavir.5NG240600 Pavir.8KG082300 Pavir.4NG230400 Pavir.9KG545000 Pavir.9NG825400 Pavir.2NG020600 Pavir.5KG746200 Pavir.8NG225900 Pavir.8NG161700 Pavir.4KG397000 Pavir.4NG264200 Pavir.J668800 Pavir.1NG117000 Pavir.2NG039100 Pavir.7KG212600 Pavir.3KG292100 Pavir.8NG238000
Pavir.5KG145400 Pavir.1NG177900 Pavir.3NG155800 Pavir.9NG260700 Pavir.5KG768200 Pavir.3KG153900 Pavir.3KG019800 Pavir.4NG120100 Pavir.5KG667900 Pavir.2KG363600 Pavir.4KG167100 Pavir.2KG558300 Pavir.J160800 Pavir.1NG425600 Pavir.9KG264000 Pavir.3NG270100 Pavir.1NG516400 Pavir.5KG155200 Pavir.1KG237100 Pavir.7KG006800 Pavir.7NG116500 Pavir.1NG451900 Pavir.6KG320900 Pavir.6KG342800 Pavir.7NG032700
Pavir.5NG630400 Pavir.6NG070500 Pavir.6NG119800 Pavir.5KG043900 Pavir.3KG192400 Pavir.9NG643000 Pavir.3NG152700 Pavir.9KG297200 Pavir.2NG164800 Pavir.7NG444000 Pavir.7NG432700 Pavir.5KG157000 Pavir.1KG437100 Pavir.6KG408300 Pavir.6KG332200 Pavir.1NG253000 Pavir.4KG002800 Pavir.3KG221500 Pavir.7NG206400 Pavir.7NG032500 Pavir.1KG465200 Pavir.9KG432000 Pavir.5NG355900 Pavir.8KG270000 Pavir.5NG162700
Pavir.J049800 Pavir.7NG413000 Pavir.4NG042000 Pavir.9NG585600 Pavir.5NG604400 Pavir.5NG021600 Pavir.5KG074300 Pavir.5NG166400 Pavir.4NG317900 Pavir.5NG119300 Pavir.4NG275000 Pavir.2NG052400 Pavir.9KG572000 Pavir.2NG634300 Pavir.1NG100800 Pavir.5NG371700 Pavir.2NG239300 Pavir.6NG318800 Pavir.J735900 Pavir.7NG018500 Pavir.7KG045000 Pavir.5KG026200 Pavir.3KG529700 Pavir.7NG231100 Pavir.1KG365800
Pavir.9KG072800 Pavir.4KG286500 Pavir.5KG323400 Pavir.8KG067300 Pavir.6NG355200 Pavir.6NG322600 Pavir.6KG205100 Pavir.9KG068900 Pavir.3KG423200 Pavir.8NG010300 Pavir.2KG566000 Pavir.9NG727400 Pavir.6KG253600 Pavir.4NG279300 Pavir.3KG369700 Pavir.6KG361100 Pavir.2KG356600 Pavir.4NG261200 Pavir.9NG808800 Pavir.J601700 Pavir.2KG469200 Pavir.5NG206900 Pavir.J172200 Pavir.6KG197700 Pavir.1KG006400
Pavir.5NG120300 Pavir.3KG366300 Pavir.4KG228500 Pavir.3NG108300 Pavir.2NG488300 Pavir.1KG292000 Pavir.2KG014300 Pavir.9KG027800 Pavir.4KG284600 Pavir.7KG280600 Pavir.7NG150200 Pavir.5NG637700 Pavir.7KG405700 Pavir.3KG571000 Pavir.3KG053200 Pavir.J183300 Pavir.2NG026500 Pavir.4NG170100 Pavir.2NG569300 Pavir.9KG236500 Pavir.9NG801500 Pavir.1KG511900 Pavir.9KG362100 Pavir.9NG463300 Pavir.4KG329700
Pavir.9KG639700 Pavir.6KG248000 Pavir.7KG321300 Pavir.2NG553400 Pavir.4NG218500 Pavir.1KG281500 Pavir.2KG297000 Pavir.9KG207100 Pavir.9NG288400 Pavir.7NG038000 Pavir.2KG543700 Pavir.8NG246800 Pavir.3KG081400 Pavir.9KG306100 Pavir.4KG389500 Pavir.1NG536800 Pavir.9NG813200 Pavir.9KG103500 Pavir.J774300 Pavir.J436200 Pavir.J642100 Pavir.3KG232700 Pavir.9NG026900 Pavir.4KG172600 Pavir.4NG241700
Pavir.2KG145100 Pavir.1KG496800 Pavir.2NG469500 Pavir.2KG530600 Pavir.5KG750100 Pavir.5KG545000 Pavir.9NG311100 Pavir.7NG196100 Pavir.3NG164300 Pavir.9NG822700 Pavir.9NG672800 Pavir.3NG208900 Pavir.1NG000600 Pavir.2KG141100 Pavir.3KG180600 Pavir.1NG285700 Pavir.2KG481100 Pavir.6KG118100 Pavir.6KG111300 Pavir.6KG005900 Pavir.5KG177800 Pavir.2KG190000 Pavir.7KG005800 Pavir.5KG671100 Pavir.5KG090500
Pavir.7KG162500 Pavir.5KG130700 Pavir.6NG142600 Pavir.5NG372400 Pavir.1KG063500 Pavir.2KG271000 Pavir.9NG718300 Pavir.4KG357400 Pavir.2NG043400 Pavir.J301200 Pavir.5NG279000 Pavir.5NG507200 Pavir.9NG243400 Pavir.9KG359500 Pavir.9KG336200 Pavir.2KG456200 Pavir.2KG028200 Pavir.4NG192900 Pavir.5NG634600 Pavir.2KG374000 Pavir.3NG294600 Pavir.7KG428100 Pavir.1KG509000 Pavir.5KG601200 Pavir.4NG094700
Pavir.5NG088800 Pavir.7NG336800 Pavir.5NG238100 Pavir.2NG238700 Pavir.2NG305900 Pavir.J084100 Pavir.9KG302700 Pavir.J309200 Pavir.4NG316700 Pavir.1NG023200 Pavir.7KG363600 Pavir.9KG176200 Pavir.9KG621700 Pavir.5NG237100 Pavir.1NG008600 Pavir.8NG258200 Pavir.2KG131500 Pavir.6KG076300 Pavir.7NG167100 Pavir.9KG028300 Pavir.3KG258300 Pavir.6NG158900 Pavir.7KG166800 Pavir.7NG370400 Pavir.8KG299800
Pavir.3NG087000 Pavir.5KG653800 Pavir.5KG077100 Pavir.1NG305800 Pavir.2KG120600 Pavir.1KG066000 Pavir.2NG103000 Pavir.2NG616200 Pavir.3NG201200 Pavir.9NG755300 Pavir.4NG261900 Pavir.3NG224800 Pavir.9KG123000 Pavir.9NG757900 Pavir.9NG226800 Pavir.6NG103200 Pavir.J304800 Pavir.5NG255500 Pavir.5NG208300 Pavir.8NG195900 Pavir.7KG065300 Pavir.9NG389300 Pavir.9KG151400 Pavir.3KG073800 Pavir.1KG027400
Pavir.6KG109900 Pavir.J197300 Pavir.1KG066800 Pavir.7KG231100 Pavir.6KG039500 Pavir.2KG420900 Pavir.8KG308200 Pavir.3KG089400 Pavir.3KG271100 Pavir.5NG112700 Pavir.7KG246400 Pavir.8KG052300 Pavir.7NG096300 Pavir.3KG319000 Pavir.1NG075200 Pavir.5KG065400 Pavir.3KG227500 Pavir.4NG204500 Pavir.1KG146400 Pavir.2NG486000 Pavir.8KG091800 Pavir.8KG293300 Pavir.1KG034700 Pavir.2KG312000 Pavir.9KG367300
Pavir.9NG475100 Pavir.6NG180600 Pavir.6NG281500 Pavir.2KG257700 Pavir.6KG397800 Pavir.1KG486700 Pavir.8KG191300 Pavir.7NG429000 Pavir.8KG269700 Pavir.J158500 Pavir.5NG058600 Pavir.4NG036800 Pavir.9KG455100 Pavir.5KG512500 Pavir.9KG328300 Pavir.1KG429300 Pavir.9KG451000 Pavir.1NG062900 Pavir.7KG427600 Pavir.1KG182500 Pavir.4KG039200 Pavir.J022500 Pavir.9NG431700 Pavir.8KG373300 Pavir.2NG119500
Pavir.7NG153200 Pavir.1NG480400 Pavir.9NG557900 Pavir.1NG108600 Pavir.8NG021900 Pavir.7KG182600 Pavir.4NG066500 Pavir.5KG595400 Pavir.9NG471500 Pavir.J448200 Pavir.4KG012400 Pavir.5KG621100 Pavir.J041200 Pavir.3NG213000 Pavir.6KG046000 Pavir.2NG201500 Pavir.1KG414100 Pavir.5NG198700 Pavir.J081400 Pavir.6KG162900 Pavir.7NG288700 Pavir.1NG270900 Pavir.3KG460600 Pavir.6KG298900 Pavir.7NG134400
Pavir.9NG707200 Pavir.8KG232000 Pavir.J549800 Pavir.1NG150300 Pavir.6KG101500 Pavir.9NG302000 Pavir.5KG098700 Pavir.2KG246100 Pavir.5NG561100 Pavir.7KG159300 Pavir.6KG032700 Pavir.1NG365400 Pavir.7NG274700 Pavir.9NG299700 Pavir.5KG438400 Pavir.5KG335900 Pavir.2NG235400 Pavir.9NG639600 Pavir.9NG742900 Pavir.1KG193600 Pavir.3KG039100 Pavir.2NG573600 Pavir.4KG397800 Pavir.4KG159800 Pavir.5KG629900
Pavir.6NG041000 Pavir.3NG131100 Pavir.9NG221500 Pavir.4KG314400 Pavir.2KG115300 Pavir.3NG158400 Pavir.9KG023700 Pavir.9NG852000 Pavir.4KG162500 Pavir.7NG122300 Pavir.4NG031600 Pavir.2NG289200 Pavir.9NG269400 Pavir.3NG232200 Pavir.1NG485100 Pavir.1KG336100 Pavir.9NG348500 Pavir.3KG338100 Pavir.7NG324500 Pavir.9NG014000 Pavir.4NG247400 Pavir.8NG092700 Pavir.9NG717400 Pavir.6KG327000 Pavir.3NG106300
Pavir.4KG380800 Pavir.2NG519300 Pavir.2NG004300 Pavir.9KG040600 Pavir.1NG056800 Pavir.7KG380900 Pavir.1KG235300 Pavir.1KG517600 Pavir.2KG143300 Pavir.2NG594400 Pavir.3NG060800 Pavir.2NG414700 Pavir.5KG575700 Pavir.4NG323000 Pavir.4NG161600 Pavir.9KG111700 Pavir.9NG833800 Pavir.9NG618700 Pavir.3NG234700 Pavir.4KG203700 Pavir.J564500 Pavir.2KG550700 Pavir.1NG166700 Pavir.J401800 Pavir.7KG178900
Pavir.J078300 Pavir.9KG462100 Pavir.3NG116000 Pavir.8NG216900 Pavir.2NG582700 Pavir.1KG540200 Pavir.2NG066300 Pavir.1KG175900 Pavir.9KG580300 Pavir.J453300 Pavir.1KG016700 Pavir.6KG122200 Pavir.2NG108100 Pavir.7KG316000 Pavir.5KG047400 Pavir.4KG341400 Pavir.2NG642200 Pavir.9KG645700 Pavir.4NG205900 Pavir.8KG284400 Pavir.4NG066800 Pavir.J124100 Pavir.6KG149000 Pavir.5KG183000 Pavir.9NG629300
Pavir.5KG628100 Pavir.7KG142400 Pavir.2KG315400 Pavir.5NG184700 Pavir.5KG634000 Pavir.3KG195900 Pavir.1NG095200 Pavir.J462600 Pavir.2NG567600 Pavir.1KG480600 Pavir.4NG342100 Pavir.2KG555600 Pavir.6NG319400 Pavir.1NG003400 Pavir.2KG329600 Pavir.1NG140800 Pavir.7KG283100 Pavir.7NG422800 Pavir.9KG215200 Pavir.1NG404900 Pavir.2NG068700 Pavir.1NG357800 Pavir.J570100 Pavir.2NG223100 Pavir.9KG565000
Pavir.7KG262700 Pavir.3NG169300 Pavir.J202600 Pavir.2NG245300 Pavir.2KG144100 Pavir.8NG252000 Pavir.1KG082000 Pavir.3KG343300 Pavir.5NG555100 Pavir.J757900 Pavir.J716600 Pavir.4KG225100 Pavir.9NG469200 Pavir.1NG398600 Pavir.5NG464900 Pavir.7KG313500 Pavir.J225500 Pavir.9NG246900 Pavir.1KG181700 Pavir.2KG138800 Pavir.9NG663700 Pavir.3KG212700 Pavir.1KG500100 Pavir.3KG170300 Pavir.2KG206600
